# Butanoate metabolism - Bremia lactucae (lettuce downy mildew)
KEGG pathway blac00650
Organism: Bremia lactucae (lettuce downy mildew) (Eukaryotes > Protists > Stramenopiles > Oomycetes)
Derived from the reference map by orthology, which does not show that the pathway is active here.
Only part of this genome's gene assignments is listed here.
Class: Metabolism > Carbohydrate metabolism

[GABA (gamma-Aminobutyrate) shunt (module M00027, partly present)]
(1) L-Glutamate => 4-Aminobutanoate. L-Glutamate <=> 4-Aminobutanoate + CO2 (R00261, EC 4.1.1.15). Catalysed by glutamate decarboxylase: CCR75_005569 (94349320).
(2) 4-Aminobutanoate <=> Succinate semialdehyde. 4-Aminobutanoate + 2-Oxoglutarate <=> Succinate semialdehyde + L-Glutamate (R01648, EC 2.6.1.19). Catalysed by 4-aminobutyrate aminotransferase: CCR75_004274 (94348031); 4-aminobutyrate aminotransferase / (S)-3-amino-2-methylpropionate transaminase: CCR75_004381 (94348138).
(3) Succinate semialdehyde => Succinate. Reaction R00713 or R00714.

[Further reactions]
- Pyruvate => (S)-2-Acetolactate. (S)-2-Acetolactate + CO2 <=> 2 Pyruvate (R00226, EC 2.2.1.6). Catalysed by acetolactate synthase I/II/III large subunit: CCR75_005839 (94349585).
- Butanoyl-CoA => Crotonoyl-CoA. Butanoyl-CoA + FAD <=> FADH2 + Crotonoyl-CoA (R01175, EC 1.3.8.1). Catalysed by butyryl-CoA dehydrogenase: CCR75_004676 (94348433).
- Crotonoyl-CoA <=> (S)-3-Hydroxybutanoyl-CoA. (S)-3-Hydroxybutanoyl-CoA <=> Crotonoyl-CoA + H2O (R03026, EC 4.2.1.17). Catalysed by enoyl-CoA hydratase / long-chain 3-hydroxyacyl-CoA dehydrogenase: CCR75_000985 (94344761).
- (S)-3-Hydroxybutanoyl-CoA <=> Acetoacetyl-CoA. (S)-3-Hydroxybutanoyl-CoA + NAD+ <=> Acetoacetyl-CoA + NADH + H+ (R01975, EC 1.1.1.35). Catalysed by 3-hydroxyacyl-CoA dehydrogenase: CCR75_004945 (94348702).
